Pathway: Lipoic acid metabolism - Vescimonas fastidiosa
KEGG pathway vfa00785
Organism: Vescimonas fastidiosa (Prokaryotes > Bacteria > Clostridia > Vescimonas)
The steps and any description are KEGG's general ones. This genome's genes are matched to them by orthology.
Class: Metabolism > Metabolism of cofactors and vitamins

Glycine cleavage system (module M00621, partly present):
Step 1: Glycine + Lipoylprotein <=> [Protein]-S8-aminomethyldihydrolipoyllysine + CO2 (R03425, EC 1.4.4.2). Catalysed by glycine cleavage system P protein (glycine dehydrogenase) subunit 1: gcvP1 (MM35RIKEN_17970); glycine cleavage system P protein (glycine dehydrogenase) subunit 2: gcvPB (MM35RIKEN_17980).
Step 2: [Protein]-S8-aminomethyldihydrolipoyllysine + Tetrahydrofolate <=> Dihydrolipoylprotein + 5,10-Methylenetetrahydrofolate + Ammonia. Reaction R04125. No gene is listed for this step.
Step 3: Dihydrolipoylprotein <=> Lipoylprotein. Dihydrolipoylprotein + NAD+ <=> Lipoylprotein + NADH + H+ (R03815, EC 1.8.1.4). Catalysed by dihydrolipoyl dehydrogenase: acoL (MM35RIKEN_16170), lpdA (MM35RIKEN_17990).
Step 4: From the substrate of step 2: Glycine + Tetrahydrofolate => Ammonia + 5,10-Methylenetetrahydrofolate. Glycine + Tetrahydrofolate + NAD+ <=> 5,10-Methylenetetrahydrofolate + Ammonia + CO2 + NADH + H+ (R01221, EC 1.4.1.27). Catalysed by glycine cleavage system P protein (glycine dehydrogenase) subunit 1: gcvP1; glycine cleavage system P protein (glycine dehydrogenase) subunit 2: gcvPB; dihydrolipoyl dehydrogenase: acoL, lpdA; glycine cleavage system H protein: MM35RIKEN_17960.

Lipoic acid biosynthesis, plants and bacteria, octanoyl-ACP => dihydrolipoyl-E2/H (module M00881, partly present):
Step 1: Octanoyl-[acp] => [Lipoyl-carrier protein E2]-N6-octanoyl-L-lysine. Reaction R12427. No gene is listed for this step.
Step 2: [Lipoyl-carrier protein E2]-N6-octanoyl-L-lysine => Enzyme N6-(dihydrolipoyl)lysine. [Lipoyl-carrier protein E2]-N6-octanoyl-L-lysine + [Fe-S] cluster scaffold protein carrying a [4Fe-4S]2+ cluster + 2 S-Adenosyl-L-methionine + 2 Reduced [2Fe-2S] ferredoxin + 8 H+ <=> Enzyme N6-(dihydrolipoyl)lysine + [Fe-S] cluster scaffold protein + 2 Hydrogen sulfide + 4 Fe2+ + 2 L-Methionine + 2 5'-Deoxyadenosine + 2 Oxidized [2Fe-2S] ferredoxin (R12423, EC 2.8.1.8). Catalysed by lipoyl synthase: lipA (MM35RIKEN_23090).
Step 3: From the substrate of step 1: Octanoyl-[acp] => [Glycine cleavage system H]-N6-octanoyl-L-lysine. Reaction R12428. No gene is listed for this step.
Step 4: [Glycine cleavage system H]-N6-octanoyl-L-lysine => Dihydrolipoylprotein. [Glycine cleavage system H]-N6-octanoyl-L-lysine + [Fe-S] cluster scaffold protein carrying a [4Fe-4S]2+ cluster + 2 S-Adenosyl-L-methionine + 2 Reduced [2Fe-2S] ferredoxin + 8 H+ <=> Dihydrolipoylprotein + [Fe-S] cluster scaffold protein + 2 Hydrogen sulfide + 4 Fe2+ + 2 L-Methionine + 2 5'-Deoxyadenosine + 2 Oxidized [2Fe-2S] ferredoxin (R12424, EC 2.8.1.8). Catalysed by lipoyl synthase: lipA.

Further reactions:
- [Dihydrolipoyllysine-residue acetyltransferase] S-acetyldihydrolipoyllysine => Acetyl-CoA + Enzyme N6-(dihydrolipoyl)lysine. Acetyl-CoA + Enzyme N6-(dihydrolipoyl)lysine <=> CoA + [Dihydrolipoyllysine-residue acetyltransferase] S-acetyldihydrolipoyllysine (R02569, EC 2.3.1.12). Catalysed by pyruvate dehydrogenase E2 component (dihydrolipoyllysine-residue acetyltransferase): pdhC (MM35RIKEN_16180).
- Enzyme N6-(dihydrolipoyl)lysine <=> Enzyme N6-(lipoyl)lysine. Enzyme N6-(dihydrolipoyl)lysine + NAD+ <=> Enzyme N6-(lipoyl)lysine + NADH + H+ (R07618, EC 1.8.1.4). Catalysed by dihydrolipoyl dehydrogenase: acoL, lpdA.
- (R)-Lipoate => Lipoyl-AMP. ATP + (R)-Lipoate <=> Diphosphate + Lipoyl-AMP (R07770, EC 6.3.1.20). Catalysed by lipoate---protein ligase: lplA1 (MM35RIKEN_16160), MM35RIKEN_23070, lplA (MM35RIKEN_23100).
- Octanoic acid => [Lipoyl-carrier protein E2]-N6-octanoyl-L-lysine. ATP + Octanoic acid + Lipoyl-carrier protein E2 <=> [Lipoyl-carrier protein E2]-N6-octanoyl-L-lysine + AMP + Diphosphate (R12429, EC 6.3.1.20). Catalysed by lipoate---protein ligase: lplA1, MM35RIKEN_23070, lplA.
- (R)-Lipoate => Lipoylprotein. ATP + (R)-Lipoate + Glycine cleavage system H <=> Lipoylprotein + AMP + Diphosphate (R12433, EC 6.3.1.20). Catalysed by lipoate---protein ligase: lplA1, MM35RIKEN_23070, lplA.
- Dihydrolipoate => Dihydrolipoyl-AMP. ATP + Dihydrolipoate <=> Dihydrolipoyl-AMP + Diphosphate (R12434). Catalysed by lipoate---protein ligase: lplA1, MM35RIKEN_23070, lplA.
- (R)-Lipoate => Enzyme N6-(lipoyl)lysine. ATP + (R)-Lipoate + Lipoyl-carrier protein E2 <=> Enzyme N6-(lipoyl)lysine + AMP + Diphosphate (R12449, EC 6.3.1.20). Catalysed by lipoate---protein ligase: lplA1, MM35RIKEN_23070, lplA.

Modules complete in this genome:
- Pyruvate oxidation, pyruvate => acetyl-CoA (M00307)
